Pathway: Ubiquinone and other terpenoid-quinone biosynthesis - Staphylococcus ureilyticus
KEGG pathway sury00130
Organism: Staphylococcus ureilyticus (Prokaryotes > Bacteria > Bacilli > Staphylococcus)
Genes are placed on KEGG's reference pathway by orthology. The organism may not use every step.
Class: Metabolism > Metabolism of cofactors and vitamins

[Menaquinone biosynthesis, chorismate (+ polyprenyl-PP) => menaquinol (module M00116, complete in this genome)]
1. Chorismate <=> Isochorismate (R01717, EC 5.4.4.2). Catalysed by menaquinone-specific isochorismate synthase: MUA21_03715.
2. Isochorismate => 2-Succinyl-5-enolpyruvyl-6-hydroxy-3-cyclohexene-1-carboxylate. Isochorismate + 2-Oxoglutarate <=> 2-Succinyl-5-enolpyruvyl-6-hydroxy-3-cyclohexene-1-carboxylate + CO2 (R08165, EC 2.2.1.9). Catalysed by 2-succinyl-5-enolpyruvyl-6-hydroxy-3-cyclohexene-1-carboxylate synthase: menD (MUA21_03720).
3. 2-Succinyl-5-enolpyruvyl-6-hydroxy-3-cyclohexene-1-carboxylate => (1R,6R)-6-Hydroxy-2-succinylcyclohexa-2,4-diene-1-carboxylate. 2-Succinyl-5-enolpyruvyl-6-hydroxy-3-cyclohexene-1-carboxylate <=> (1R,6R)-6-Hydroxy-2-succinylcyclohexa-2,4-diene-1-carboxylate + Pyruvate (R08166, EC 4.2.99.20). Catalysed by 2-succinyl-6-hydroxy-2,4-cyclohexadiene-1-carboxylate synthase: menH (MUA21_03725).
4. (1R,6R)-6-Hydroxy-2-succinylcyclohexa-2,4-diene-1-carboxylate => 2-Succinylbenzoate. 2-Succinylbenzoate + H2O <=> (1R,6R)-6-Hydroxy-2-succinylcyclohexa-2,4-diene-1-carboxylate (R04031, EC 4.2.1.113). Catalysed by o-succinylbenzoate synthase: menC (MUA21_07665).
5. 2-Succinylbenzoate => 2-Succinylbenzoyl-CoA. ATP + 2-Succinylbenzoate + CoA <=> AMP + Diphosphate + 2-Succinylbenzoyl-CoA (R04030, EC 6.2.1.26). Catalysed by o-succinylbenzoate---CoA ligase: menE (MUA21_07670).
6. 2-Succinylbenzoyl-CoA <=> 1,4-Dihydroxy-2-naphthoyl-CoA. 2-Succinylbenzoyl-CoA <=> 1,4-Dihydroxy-2-naphthoyl-CoA + H2O (R07263, EC 4.1.3.36). Catalysed by naphthoate synthase: menB (MUA21_03730).
7. 1,4-Dihydroxy-2-naphthoyl-CoA => 1,4-Dihydroxy-2-naphthoate. 1,4-Dihydroxy-2-naphthoyl-CoA + H2O <=> 1,4-Dihydroxy-2-naphthoate + CoA (R07262, EC 3.1.2.28). Catalysed by 1,4-dihydroxy-2-naphthoyl-CoA hydrolase: MUA21_03275.
8. 1,4-Dihydroxy-2-naphthoate + all-trans-Polyprenyl diphosphate => Demethylmenaquinol. all-trans-Polyprenyl diphosphate + 1,4-Dihydroxy-2-naphthoate <=> Demethylmenaquinol + Diphosphate + CO2 (R10757, EC 2.5.1.74). Catalysed by 1,4-dihydroxy-2-naphthoate polyprenyltransferase: MUA21_03710.
9. Demethylmenaquinol => Menaquinol. Demethylmenaquinol + S-Adenosyl-L-methionine <=> Menaquinol + S-Adenosyl-L-homocysteine (R09736, EC 2.1.1.163). Catalysed by demethylmenaquinone methyltransferase / 2-methoxy-6-polyprenyl-1,4-benzoquinol methylase: MUA21_06120.

[Further reactions]
  2-Methoxy-6-all-trans-polyprenyl-1,4-benzoquinol => 5-Methoxy-2-methyl-3-(all-trans-polyprenyl)benzene-1,4-diol. S-Adenosyl-L-methionine + 2-Methoxy-6-all-trans-polyprenyl-1,4-benzoquinol <=> S-Adenosyl-L-homocysteine + 5-Methoxy-2-methyl-3-(all-trans-polyprenyl)benzene-1,4-diol (R09737, EC 2.1.1.201). Catalysed by demethylmenaquinone methyltransferase / 2-methoxy-6-polyprenyl-1,4-benzoquinol methylase: MUA21_06120.
  2-Polyprenyl-6-methoxy-1,4-benzoquinone + S-Adenosyl-L-methionine <=> 2-Polyprenyl-3-methyl-6-methoxy-1,4-benzoquinone + S-Adenosyl-L-homocysteine (R08774). Catalysed by demethylmenaquinone methyltransferase / 2-methoxy-6-polyprenyl-1,4-benzoquinol methylase: MUA21_06120.

[Modules complete in this genome]
  Menaquinone biosynthesis, chorismate (+ polyprenyl-PP) => menaquinol (M00116)
